Clusters of the STRING functional association network
Organism: Rhodotorula graminis WP1
Each line gives the genes, then the name.

RHOBADRAFT_46318, RHOBADRAFT_6031, RHOBADRAFT_34873, RHOBADRAFT_65986, RHOBADRAFT_33307 -> Saccharopine dehydrogenase activity, and Choline metabolic process
RHOBADRAFT_38290, RHOBADRAFT_65319, RHOBADRAFT_56342, RHOBADRAFT_31015, RHOBADRAFT_55893, RHOBADRAFT_55287, RHOBADRAFT_46675, RHOBADRAFT_66684, RHOBADRAFT_55613, RHOBADRAFT_40158, RHOBADRAFT_32327, RHOBADRAFT_39236, RHOBADRAFT_18889, RHOBADRAFT_55831, RHOBADRAFT_45180, RHOBADRAFT_32290, RHOBADRAFT_66877, RHOBADRAFT_66732, RHOBADRAFT_54068, RHOBADRAFT_48585, RHOBADRAFT_54161, RHOBADRAFT_54160, RHOBADRAFT_48511, RHOBADRAFT_66511, RHOBADRAFT_48448, RHOBADRAFT_53287, RHOBADRAFT_26708, RHOBADRAFT_37433, RHOBADRAFT_44031, RHOBADRAFT_52812, RHOBADRAFT_35922, RHOBADRAFT_27300, RHOBADRAFT_52269, RHOBADRAFT_66067, RHOBADRAFT_64860, RHOBADRAFT_34778, RHOBADRAFT_52479, RHOBADRAFT_24593, RHOBADRAFT_23076, RHOBADRAFT_51959, RHOBADRAFT_11654, RHOBADRAFT_47925, RHOBADRAFT_51101, RHOBADRAFT_41160, RHOBADRAFT_50916 -> Cysteine and methionine metabolism, and Valine, leucine and isoleucine biosynthesis
RHOBADRAFT_38290, RHOBADRAFT_65319, RHOBADRAFT_56342, RHOBADRAFT_31015, RHOBADRAFT_55893, RHOBADRAFT_46675, RHOBADRAFT_66684, RHOBADRAFT_55613, RHOBADRAFT_40158, RHOBADRAFT_32327, RHOBADRAFT_39236, RHOBADRAFT_18889, RHOBADRAFT_55831, RHOBADRAFT_45180, RHOBADRAFT_32290, RHOBADRAFT_66877, RHOBADRAFT_66732, RHOBADRAFT_48585, RHOBADRAFT_54160, RHOBADRAFT_48511, RHOBADRAFT_66511, RHOBADRAFT_48448, RHOBADRAFT_53287, RHOBADRAFT_26708, RHOBADRAFT_37433, RHOBADRAFT_35922, RHOBADRAFT_27300, RHOBADRAFT_52269, RHOBADRAFT_64860, RHOBADRAFT_34778, RHOBADRAFT_52479, RHOBADRAFT_24593, RHOBADRAFT_23076, RHOBADRAFT_11654, RHOBADRAFT_47925, RHOBADRAFT_51101, RHOBADRAFT_41160, RHOBADRAFT_50916 -> Serine family amino acid metabolic process, and Valine, leucine and isoleucine biosynthesis
RHOBADRAFT_38290, RHOBADRAFT_56342, RHOBADRAFT_31015, RHOBADRAFT_39236, RHOBADRAFT_55831, RHOBADRAFT_32290, RHOBADRAFT_66732, RHOBADRAFT_48585, RHOBADRAFT_54160, RHOBADRAFT_48511, RHOBADRAFT_66511, RHOBADRAFT_26708, RHOBADRAFT_35922, RHOBADRAFT_27300, RHOBADRAFT_52269, RHOBADRAFT_64860, RHOBADRAFT_24593, RHOBADRAFT_11654, RHOBADRAFT_41160 -> Valine, leucine and isoleucine biosynthesis, and Threonine biosynthetic process
RHOBADRAFT_38290, RHOBADRAFT_56342, RHOBADRAFT_39236, RHOBADRAFT_55831, RHOBADRAFT_54160, RHOBADRAFT_48511, RHOBADRAFT_26708, RHOBADRAFT_27300, RHOBADRAFT_52269, RHOBADRAFT_11654, RHOBADRAFT_41160 -> Threonine biosynthetic process, and L-serine ammonia-lyase activity
RHOBADRAFT_38290, RHOBADRAFT_55831, RHOBADRAFT_54160, RHOBADRAFT_48511, RHOBADRAFT_26708, RHOBADRAFT_41160 -> Threonine biosynthetic process
RHOBADRAFT_31015, RHOBADRAFT_32290, RHOBADRAFT_66732, RHOBADRAFT_66511, RHOBADRAFT_35922, RHOBADRAFT_64860, RHOBADRAFT_24593 -> Valine, leucine and isoleucine biosynthesis
RHOBADRAFT_65319, RHOBADRAFT_55893, RHOBADRAFT_66684, RHOBADRAFT_55613, RHOBADRAFT_40158, RHOBADRAFT_18889, RHOBADRAFT_45180, RHOBADRAFT_66877, RHOBADRAFT_48448, RHOBADRAFT_53287, RHOBADRAFT_37433, RHOBADRAFT_34778, RHOBADRAFT_50916 -> Cysteine metabolic process, and Cobalamin-independent synthase, Catalytic domain
RHOBADRAFT_65319, RHOBADRAFT_55893, RHOBADRAFT_55613, RHOBADRAFT_18889, RHOBADRAFT_48448, RHOBADRAFT_34778 -> Cysteine synthase/cystathionine beta-synthase, pyridoxal-phosphate attachment site, and Cys/Met metabolism PLP-dependent enzyme
RHOBADRAFT_55287, RHOBADRAFT_54068, RHOBADRAFT_54161, RHOBADRAFT_44031, RHOBADRAFT_66067 -> S-adenosylmethionine biosynthetic process, and Spermine metabolic process
RHOBADRAFT_30844, RHOBADRAFT_56366, RHOBADRAFT_18849, RHOBADRAFT_46685, RHOBADRAFT_18343, RHOBADRAFT_39248, RHOBADRAFT_39434, RHOBADRAFT_36697, RHOBADRAFT_66503, RHOBADRAFT_44579, RHOBADRAFT_44187, RHOBADRAFT_52315, RHOBADRAFT_26688 -> Glutathione synthesis and recycling, and Aminopeptidase N-type
RHOBADRAFT_56366, RHOBADRAFT_18343, RHOBADRAFT_39434, RHOBADRAFT_36697, RHOBADRAFT_44187 -> Glutathione synthesis and recycling
RHOBADRAFT_30844, RHOBADRAFT_66503, RHOBADRAFT_44579, RHOBADRAFT_52315, RHOBADRAFT_26688 -> Mixed, incl. Aminopeptidase N-type, and Regulation of ligase activity
RHOBADRAFT_46336, RHOBADRAFT_18116, RHOBADRAFT_55509, RHOBADRAFT_56454, RHOBADRAFT_38213, RHOBADRAFT_16250, RHOBADRAFT_54569, RHOBADRAFT_48688, RHOBADRAFT_65758, RHOBADRAFT_55818, RHOBADRAFT_65468, RHOBADRAFT_65471, RHOBADRAFT_46223, RHOBADRAFT_38717, RHOBADRAFT_55483, RHOBADRAFT_29278, RHOBADRAFT_30823, RHOBADRAFT_65699, RHOBADRAFT_39760, RHOBADRAFT_55358, RHOBADRAFT_54008, RHOBADRAFT_53669, RHOBADRAFT_48529, RHOBADRAFT_35930, RHOBADRAFT_43803, RHOBADRAFT_44021, RHOBADRAFT_66455, RHOBADRAFT_52864, RHOBADRAFT_35728, RHOBADRAFT_43395, RHOBADRAFT_12927, RHOBADRAFT_31509, RHOBADRAFT_64730, RHOBADRAFT_66229, RHOBADRAFT_21686, RHOBADRAFT_64653, RHOBADRAFT_34437, RHOBADRAFT_48154, RHOBADRAFT_51180, RHOBADRAFT_34699, RHOBADRAFT_42296, RHOBADRAFT_64475, RHOBADRAFT_34165, RHOBADRAFT_22946, RHOBADRAFT_66084, RHOBADRAFT_42119, RHOBADRAFT_33184, RHOBADRAFT_65995 -> Citrate cycle (TCA cycle), and Oxidoreductase activity, acting on the aldehyde or oxo group of donors, disulfide as acceptor
RHOBADRAFT_46336, RHOBADRAFT_18116, RHOBADRAFT_55509, RHOBADRAFT_38213, RHOBADRAFT_16250, RHOBADRAFT_54569, RHOBADRAFT_48688, RHOBADRAFT_65758, RHOBADRAFT_55818, RHOBADRAFT_65468, RHOBADRAFT_65471, RHOBADRAFT_46223, RHOBADRAFT_38717, RHOBADRAFT_55483, RHOBADRAFT_29278, RHOBADRAFT_30823, RHOBADRAFT_65699, RHOBADRAFT_39760, RHOBADRAFT_55358, RHOBADRAFT_54008, RHOBADRAFT_53669, RHOBADRAFT_48529, RHOBADRAFT_35930, RHOBADRAFT_43803, RHOBADRAFT_44021, RHOBADRAFT_66455, RHOBADRAFT_35728, RHOBADRAFT_43395, RHOBADRAFT_12927, RHOBADRAFT_31509, RHOBADRAFT_21686, RHOBADRAFT_64653, RHOBADRAFT_34437, RHOBADRAFT_48154, RHOBADRAFT_51180, RHOBADRAFT_34699, RHOBADRAFT_42296, RHOBADRAFT_64475, RHOBADRAFT_22946, RHOBADRAFT_66084, RHOBADRAFT_42119, RHOBADRAFT_33184, RHOBADRAFT_65995 -> Citrate cycle (TCA cycle), and Oxidoreductase activity, acting on the aldehyde or oxo group of donors, disulfide as acceptor
RHOBADRAFT_46336, RHOBADRAFT_18116, RHOBADRAFT_55509, RHOBADRAFT_16250, RHOBADRAFT_54569, RHOBADRAFT_48688, RHOBADRAFT_65758, RHOBADRAFT_55818, RHOBADRAFT_65468, RHOBADRAFT_46223, RHOBADRAFT_38717, RHOBADRAFT_55483, RHOBADRAFT_29278, RHOBADRAFT_30823, RHOBADRAFT_65699, RHOBADRAFT_54008, RHOBADRAFT_35930, RHOBADRAFT_43803, RHOBADRAFT_44021, RHOBADRAFT_35728, RHOBADRAFT_43395, RHOBADRAFT_12927, RHOBADRAFT_64653, RHOBADRAFT_51180, RHOBADRAFT_42296, RHOBADRAFT_64475, RHOBADRAFT_22946, RHOBADRAFT_66084, RHOBADRAFT_42119, RHOBADRAFT_33184, RHOBADRAFT_65995 -> Citrate cycle (TCA cycle), and 3-methyl-2-oxobutanoate dehydrogenase (2-methylpropanoyl-transferring) activity
RHOBADRAFT_18116, RHOBADRAFT_16250, RHOBADRAFT_54569, RHOBADRAFT_48688, RHOBADRAFT_65758, RHOBADRAFT_65468, RHOBADRAFT_46223, RHOBADRAFT_65699, RHOBADRAFT_35930, RHOBADRAFT_44021, RHOBADRAFT_12927, RHOBADRAFT_64653, RHOBADRAFT_42296, RHOBADRAFT_64475, RHOBADRAFT_42119, RHOBADRAFT_33184 -> Tricarboxylic acid cycle, and Biotin-binding site
RHOBADRAFT_18116, RHOBADRAFT_16250, RHOBADRAFT_65468, RHOBADRAFT_46223, RHOBADRAFT_33184 -> Citrate synthase, and Malate dehydrogenase activity
RHOBADRAFT_65567, RHOBADRAFT_55867, RHOBADRAFT_53822, RHOBADRAFT_53475, RHOBADRAFT_53596, RHOBADRAFT_52283, RHOBADRAFT_52654, RHOBADRAFT_52003, RHOBADRAFT_51344, RHOBADRAFT_50887, RHOBADRAFT_50431, RHOBADRAFT_23259 -> Mixed, incl. Transcription factor TFIIIC complex, and EH domain
RHOBADRAFT_65758, RHOBADRAFT_35930, RHOBADRAFT_44021, RHOBADRAFT_12927, RHOBADRAFT_64653, RHOBADRAFT_42119 -> Fumarate reductase complex, and succinate-CoA ligase complex
RHOBADRAFT_46336, RHOBADRAFT_55509, RHOBADRAFT_55483, RHOBADRAFT_29278, RHOBADRAFT_30823, RHOBADRAFT_43803, RHOBADRAFT_35728, RHOBADRAFT_43395, RHOBADRAFT_22946, RHOBADRAFT_66084, RHOBADRAFT_65995 -> Dihydrolipoyl dehydrogenase complex, and Pyruvate dehydrogenase complex
RHOBADRAFT_46336, RHOBADRAFT_55509, RHOBADRAFT_55483, RHOBADRAFT_66084, RHOBADRAFT_65995 -> Pyruvate dehydrogenase complex
RHOBADRAFT_53596, RHOBADRAFT_52283, RHOBADRAFT_52003, RHOBADRAFT_50887, RHOBADRAFT_50431 -> Transcription factor TFIIIC complex
RHOBADRAFT_38213, RHOBADRAFT_65471, RHOBADRAFT_39760, RHOBADRAFT_55358, RHOBADRAFT_53669, RHOBADRAFT_48529, RHOBADRAFT_66455, RHOBADRAFT_31509, RHOBADRAFT_21686, RHOBADRAFT_34437, RHOBADRAFT_48154, RHOBADRAFT_34699 -> Aconitase C-terminal domain, and Isocitrate/isopropylmalate dehydrogenase
RHOBADRAFT_65471, RHOBADRAFT_55358, RHOBADRAFT_31509, RHOBADRAFT_48154, RHOBADRAFT_34699 -> Isocitrate metabolic process, and Aconitase, domain 2
RHOBADRAFT_47543, RHOBADRAFT_39214, RHOBADRAFT_29159, RHOBADRAFT_38356, RHOBADRAFT_22172, RHOBADRAFT_54314, RHOBADRAFT_66486, RHOBADRAFT_53905, RHOBADRAFT_43909, RHOBADRAFT_53355, RHOBADRAFT_14779, RHOBADRAFT_48618, RHOBADRAFT_14921, RHOBADRAFT_42733, RHOBADRAFT_12942, RHOBADRAFT_31343, RHOBADRAFT_24783, RHOBADRAFT_33664, RHOBADRAFT_51597, RHOBADRAFT_52552, RHOBADRAFT_41928, RHOBADRAFT_50546, RHOBADRAFT_51255, RHOBADRAFT_65926, RHOBADRAFT_33893, RHOBADRAFT_10897 -> Mixed, incl. Lactate metabolic process, and Glyoxylate and dicarboxylate metabolism
RHOBADRAFT_47543, RHOBADRAFT_38356, RHOBADRAFT_66486, RHOBADRAFT_53905, RHOBADRAFT_43909, RHOBADRAFT_14921, RHOBADRAFT_42733, RHOBADRAFT_12942, RHOBADRAFT_31343, RHOBADRAFT_51597, RHOBADRAFT_52552, RHOBADRAFT_50546, RHOBADRAFT_65926, RHOBADRAFT_33893, RHOBADRAFT_10897 -> Lactate metabolic process, and L-mandelate/L-lactate dehydrogenase, FMN-binding domain
RHOBADRAFT_38356, RHOBADRAFT_14921, RHOBADRAFT_12942, RHOBADRAFT_51597, RHOBADRAFT_65926, RHOBADRAFT_33893, RHOBADRAFT_10897 -> FAD-linked oxidase, C-terminal, and L-mandelate/L-lactate dehydrogenase, FMN-binding domain
RHOBADRAFT_39214, RHOBADRAFT_29159, RHOBADRAFT_22172, RHOBADRAFT_54314, RHOBADRAFT_53355, RHOBADRAFT_14779, RHOBADRAFT_48618, RHOBADRAFT_24783, RHOBADRAFT_33664, RHOBADRAFT_41928, RHOBADRAFT_51255 -> Mixed, incl. DapA-like, and ICL/PEPM domain
RHOBADRAFT_39214, RHOBADRAFT_29159, RHOBADRAFT_48618, RHOBADRAFT_33664, RHOBADRAFT_51255 -> ICL/PEPM domain, and Glyoxylate cycle
RHOBADRAFT_30696, RHOBADRAFT_65594, RHOBADRAFT_17711, RHOBADRAFT_45968, RHOBADRAFT_66755, RHOBADRAFT_65329, RHOBADRAFT_40270, RHOBADRAFT_55673, RHOBADRAFT_65705, RHOBADRAFT_45861, RHOBADRAFT_38580, RHOBADRAFT_32461, RHOBADRAFT_65791, RHOBADRAFT_32163, RHOBADRAFT_37625, RHOBADRAFT_27067, RHOBADRAFT_14950, RHOBADRAFT_15315, RHOBADRAFT_43258, RHOBADRAFT_64853, RHOBADRAFT_52242, RHOBADRAFT_43553, RHOBADRAFT_64691, RHOBADRAFT_64711, RHOBADRAFT_52437, RHOBADRAFT_25680, RHOBADRAFT_35524, RHOBADRAFT_66301, RHOBADRAFT_53049, RHOBADRAFT_31424, RHOBADRAFT_64554, RHOBADRAFT_48010, RHOBADRAFT_10762, RHOBADRAFT_64376, RHOBADRAFT_33074, RHOBADRAFT_50888, RHOBADRAFT_51111, RHOBADRAFT_33239 -> Pentose phosphate pathway, and Glycolysis
RHOBADRAFT_30696, RHOBADRAFT_65594, RHOBADRAFT_17711, RHOBADRAFT_66755, RHOBADRAFT_65329, RHOBADRAFT_40270, RHOBADRAFT_55673, RHOBADRAFT_65705, RHOBADRAFT_38580, RHOBADRAFT_32461, RHOBADRAFT_65791, RHOBADRAFT_37625, RHOBADRAFT_27067, RHOBADRAFT_14950, RHOBADRAFT_43258, RHOBADRAFT_64853, RHOBADRAFT_52242, RHOBADRAFT_43553, RHOBADRAFT_64691, RHOBADRAFT_64711, RHOBADRAFT_52437, RHOBADRAFT_25680, RHOBADRAFT_35524, RHOBADRAFT_66301, RHOBADRAFT_53049, RHOBADRAFT_31424, RHOBADRAFT_64554, RHOBADRAFT_48010, RHOBADRAFT_10762, RHOBADRAFT_64376, RHOBADRAFT_33074, RHOBADRAFT_51111, RHOBADRAFT_33239 -> Glycolysis, and Pentose phosphate pathway
RHOBADRAFT_30696, RHOBADRAFT_65594, RHOBADRAFT_17711, RHOBADRAFT_65329, RHOBADRAFT_40270, RHOBADRAFT_55673, RHOBADRAFT_65705, RHOBADRAFT_32461, RHOBADRAFT_27067, RHOBADRAFT_14950, RHOBADRAFT_64853, RHOBADRAFT_52242, RHOBADRAFT_43553, RHOBADRAFT_64691, RHOBADRAFT_64711, RHOBADRAFT_52437, RHOBADRAFT_25680, RHOBADRAFT_35524, RHOBADRAFT_66301, RHOBADRAFT_31424, RHOBADRAFT_10762, RHOBADRAFT_64376, RHOBADRAFT_33074 -> Glycolytic process, and Phosphoglycerate mutase family
RHOBADRAFT_65594, RHOBADRAFT_65329, RHOBADRAFT_40270, RHOBADRAFT_55673, RHOBADRAFT_65705, RHOBADRAFT_32461, RHOBADRAFT_14950, RHOBADRAFT_64853, RHOBADRAFT_43553, RHOBADRAFT_64691, RHOBADRAFT_64711, RHOBADRAFT_52437, RHOBADRAFT_25680, RHOBADRAFT_66301, RHOBADRAFT_31424, RHOBADRAFT_10762, RHOBADRAFT_64376 -> Glycolytic process, and Insulin effects increased synthesis of Xylulose-5-Phosphate
RHOBADRAFT_65594, RHOBADRAFT_65329, RHOBADRAFT_40270, RHOBADRAFT_65705, RHOBADRAFT_32461, RHOBADRAFT_14950, RHOBADRAFT_64853, RHOBADRAFT_43553, RHOBADRAFT_64691, RHOBADRAFT_64711, RHOBADRAFT_25680, RHOBADRAFT_64376 -> Glycolytic process, and Insulin effects increased synthesis of Xylulose-5-Phosphate
RHOBADRAFT_65594, RHOBADRAFT_40270, RHOBADRAFT_65705, RHOBADRAFT_64853, RHOBADRAFT_64691, RHOBADRAFT_64711 -> Glycolytic process
RHOBADRAFT_30696, RHOBADRAFT_17711, RHOBADRAFT_27067, RHOBADRAFT_52242, RHOBADRAFT_35524 -> Hexokinase, and 6-phosphofructo-2-kinase
RHOBADRAFT_37625, RHOBADRAFT_53049, RHOBADRAFT_64554, RHOBADRAFT_48010, RHOBADRAFT_51111 -> Pentose phosphate pathway, and Formation of xylulose-5-phosphate
RHOBADRAFT_17876, RHOBADRAFT_45925, RHOBADRAFT_29846, RHOBADRAFT_46671, RHOBADRAFT_56448, RHOBADRAFT_53968, RHOBADRAFT_42603, RHOBADRAFT_31476, RHOBADRAFT_51836, RHOBADRAFT_52909, RHOBADRAFT_52141, RHOBADRAFT_50587, RHOBADRAFT_33169 -> D-isomer specific 2-hydroxyacid dehydrogenase, NAD binding domain, and Impact family
RHOBADRAFT_29846, RHOBADRAFT_56448, RHOBADRAFT_53968, RHOBADRAFT_31476, RHOBADRAFT_52909, RHOBADRAFT_33169 -> Serine biosynthesis, and Regulation of cell-cell adhesion
